Minicystis-rosea (paromita98/RECONSTRUCTION-OF-GENOME-SCALE-METABOLIC-MODEL): ISOBILE-BIOSYN
Organism: Minicystis rosea
8 reactions.

- NAD + Lithocholate <-> H+ + NADH + 3-Oxo-5beta-cholanate in the cytosol. 3alpha-Hydroxy-5beta-cholanate:NAD+ oxidoreductase (EC 1.1.1.52), no gene assigned.
- NADP + Lithocholate <-> H+ + NADPH + 3-Oxo-5beta-cholanate in the cytosol. lithocholate dehydrogenase (EC 1.1.1.392), no gene assigned.
- NAD + Isolithocholate <-> H+ + NADH + 3-Oxo-5beta-cholanate in the cytosol. 3beta-hydroxycholanate 3-dehydrogenase (NAD+) forming isoLCA (EC 1.1.1.391), no gene assigned.
- NADP + Isolithocholate <-> H+ + NADPH + 3-Oxo-5beta-cholanate in the cytosol. 3beta-hydroxycholanate 3-dehydrogenase (NADP+) forming isoLCA (EC 1.1.1.393), no gene assigned.
- NAD + 3beta,12alpha-dihydroxy-5beta-cholan-24-oate <-> H+ + NADH + (5beta,12alpha)-12-hydroxy-3-oxocholan-24-oate in the cytosol. 3beta-hydroxycholanate 3-dehydrogenase (NAD+) forming isoDCA (EC 1.1.1.391), no gene assigned.
- NADP + Deoxycholate <-> H+ + NADPH + (5beta,12alpha)-12-hydroxy-3-oxocholan-24-oate in the cytosol. 3alpha-hydroxycholanate dehydrogenase (NADP+) utilizing DCA (EC 1.1.1.392), no gene assigned.
- NAD + Deoxycholate <-> H+ + NADH + (5beta,12alpha)-12-hydroxy-3-oxocholan-24-oate in the cytosol. 3alpha-hydroxycholanate dehydrogenase (NAD+) utilizing DCA (EC 1.1.1.52), no gene assigned.
- NADP + 3beta,12alpha-dihydroxy-5beta-cholan-24-oate <-> H+ + NADPH + (5beta,12alpha)-12-hydroxy-3-oxocholan-24-oate in the cytosol. 3beta-hydroxycholanate 3-dehydrogenase (NADP+) forming isoDCA (EC 1.1.1.393), no gene assigned.